Pathway: DNA replication - Nocardia farcinica IFM 10152
KEGG pathway nfa03030
Organism: Nocardia farcinica IFM 10152 (Prokaryotes > Bacteria > Actinomycetota > Nocardia)
Derived from the reference map by orthology, which does not show that the pathway is active here.
Class: Genetic Information Processing > Replication and repair

## Genes
* NFA_17220: putative DNA polymerase III subunit [K02342; EC 2.7.7.7]
* NFA_40430: putative DNA polymerase [K02342; EC 2.7.7.7]
* dnaE (NFA_18000): putative DNA polymerase III alpha subunit [K02337; EC 2.7.7.7]
* NFA_2840: putative DNA polymerase III gamma subunit [K02343; EC 2.7.7.7]
* NFA_3680: putative DNA polymerase III delta' subunit [K02341; EC 2.7.7.7]
* NFA_13940: hypothetical protein [K02340; EC 2.7.7.7]
* NFA_11320: putative transcriptional regulator [K02338; EC 2.7.7.7]
* dnaN (NFA_20): putative DNA polymerase III beta subunit [K02338; EC 2.7.7.7]
* dnaN2 (NFA_39660): putative DNA polymerase III beta subunit [K02338; EC 2.7.7.7]
* dnaB (NFA_55760): putative replicative DNA helicase [K02314; EC 5.6.2.3]
* dnaG (NFA_14700): putative DNA primase [K02316; EC 2.7.7.101]
* NFA_13040: hypothetical protein [K03111]
* ssb (NFA_55730): putative single-strand binding protein [K03111]
* rnhA (NFA_56240): putative RNase HI [K03469; EC 3.1.26.4]
* NFA_16400: putative phosphoglycerate mutase [K22316; EC 3.1.26.4, 3.1.3.73]
* rnhB (NFA_41450): putative RNase HII [K03470; EC 3.1.26.4]
* polA (NFA_18750): putative DNA polymerase I [K02335; EC 2.7.7.7]
* NFA_29070: putative DNA ligase [K01972; EC 6.5.1.2]
* lig (NFA_42650): putative DNA ligase [K01972; EC 6.5.1.2]
